A KEGG organism pathway
Organism: Halogeometricum borinquense (Prokaryotes > Archaea > Methanobacteriota > Halogeometricum)
The steps and any description are KEGG's general ones. This genome's genes are matched to them by orthology.

## Reaction sequence 1 (genes listed for only part of it)
1) Chorismate <=> Isochorismate (R01717, EC 5.4.4.2). Catalysed by menaquinone-specific isochorismate synthase: Hbor_17630.
2) Isochorismate => 2-Succinyl-5-enolpyruvyl-6-hydroxy-3-cyclohexene-1-carboxylate. Isochorismate + 2-Oxoglutarate <=> 2-Succinyl-5-enolpyruvyl-6-hydroxy-3-cyclohexene-1-carboxylate + CO2 (R08165, EC 2.2.1.9). Catalysed by 2-succinyl-5-enolpyruvyl-6-hydroxy-3-cyclohexene-1-carboxylate synthase: Hbor_17640.
3) 2-Succinyl-5-enolpyruvyl-6-hydroxy-3-cyclohexene-1-carboxylate => (1R,6R)-6-Hydroxy-2-succinylcyclohexa-2,4-diene-1-carboxylate. Reaction R08166. No gene is listed for this step.
4) (1R,6R)-6-Hydroxy-2-succinylcyclohexa-2,4-diene-1-carboxylate => 2-Succinylbenzoate. 2-Succinylbenzoate + H2O <=> (1R,6R)-6-Hydroxy-2-succinylcyclohexa-2,4-diene-1-carboxylate (R04031, EC 4.2.1.113). Catalysed by o-succinylbenzoate synthase: Hbor_17700.
5) 2-Succinylbenzoate => 2-Succinylbenzoyl-CoA. ATP + 2-Succinylbenzoate + CoA <=> AMP + Diphosphate + 2-Succinylbenzoyl-CoA (R04030, EC 6.2.1.26). Catalysed by o-succinylbenzoate---CoA ligase: Hbor_18630.
6) 2-Succinylbenzoyl-CoA <=> 1,4-Dihydroxy-2-naphthoyl-CoA. 2-Succinylbenzoyl-CoA <=> 1,4-Dihydroxy-2-naphthoyl-CoA + H2O (R07263, EC 4.1.3.36). Catalysed by naphthoate synthase: Hbor_17670.
7) 1,4-Dihydroxy-2-naphthoyl-CoA => 1,4-Dihydroxy-2-naphthoate. Reaction R07262. No gene is listed for this step.
8) 1,4-Dihydroxy-2-naphthoate + all-trans-Polyprenyl diphosphate => Demethylmenaquinol. all-trans-Polyprenyl diphosphate + 1,4-Dihydroxy-2-naphthoate <=> Demethylmenaquinol + Diphosphate + CO2 (R10757, EC 2.5.1.74). Catalysed by 1,4-dihydroxy-2-naphthoate polyprenyltransferase: Hbor_12860, Hbor_17690.
9) Demethylmenaquinol => Menaquinol. Reaction R09736. No gene is listed for this step.

The pathway described above: Ubiquinone and other terpenoid-quinone biosynthesis - Halogeometricum borinquense
KEGG pathway hbo00130
Class: Metabolism > Metabolism of cofactors and vitamins

Ubiquinone (UQ), also called coenzyme Q, and plastoquinone (PQ) are electron carriers in oxidative phosphorylation and photosynthesis, respectively. The quinoid nucleus of ubiquinone is derived from the shikimate pathway; 4-hydroxybenzoate is directly formed from chorismate in bacteria, while it can be formed from either chorismate or tyrosine in yeast. The following biosynthesis of terpenoid moiety involves reactions of prenylation, decarboxylation, and three hydroxylations alternating with three methylations. The order of these reactions are somewhat different between bacteria and yeast. Phylloquinone (vitamin K1), menaquinone (vitamin K2), and tocopherol (vitamin E) are fat-soluble vitamins. Phylloquinone is a compound present in all photosynthetic plants serving as a cofactor for photosystem I-mediated electron transport. Menaquinone is an obligatory component of the electron-transfer pathway in bacteria.
